Pyruvate oxidation in Desulfotalea psychrophila LSv54

Genome GCF_000025945.1 (Thermodesulfobacteriota); 9 of 10 orthologous groups present.

- AcoB, Pyruvate/2-oxoglutarate/acetoin dehydrogenase complex, dehydrogenase (E1) component, beta subunit (COG0022; EC 1.2.4.1): DP_RS10715 (WP_011189336.1, 332 aa), DP_RS15975 (WP_011190398.1, 341 aa)
- AceF, Pyruvate/2-oxoglutarate dehydrogenase complex, dihydrolipoamide acyltransferase (E2) component (COG0508; EC 2.3.1.12): DP_RS10710 (WP_011189335.1, 397 aa), DP_RS15980 (WP_011190399.1, 397 aa)
- PorA, Pyruvate:ferredoxin oxidoreductase or related 2-oxoacid:ferredoxin oxidoreductase, alpha subunit (COG0674; EC 1.2.7.1): DP_RS04495 (WP_011188135.1, 607 aa), DP_RS06055 (WP_011188441.1, 409 aa), DP_RS10745 (WP_011189344.1, 566 aa), DP_RS11790 (WP_011189562.1, 381 aa), DP_RS14620 (WP_011190127.1, 1180 aa)
- PorB, Pyruvate:ferredoxin oxidoreductase or related 2-oxoacid:ferredoxin oxidoreductase, beta subunit (COG1013; EC 1.2.7.1): DP_RS04490 (WP_011188134.1, 346 aa), DP_RS06060 (WP_011188442.1, 308 aa), DP_RS10740 (WP_011189343.1, 284 aa), DP_RS11785 (WP_011189561.1, 278 aa), DP_RS14620 (WP_011190127.1, 1180 aa)
- PorG, Pyruvate:ferredoxin oxidoreductase or related 2-oxoacid:ferredoxin oxidoreductase, gamma subunit (COG1014; EC 1.2.7.1): DP_RS04495 (WP_011188135.1, 607 aa), DP_RS06395 (WP_011188506.1, 193 aa), DP_RS10745 (WP_011189344.1, 566 aa), DP_RS11780 (WP_011189560.1, 172 aa), DP_RS14620 (WP_011190127.1, 1180 aa), DP_RS16680 (WP_049785015.1, 300 aa)
- AcoA, TPP-dependent pyruvate or acetoin dehydrogenase subunit alpha (COG1071; EC 1.2.4.1): DP_RS10720 (WP_011189337.1, 335 aa), DP_RS15970 (WP_011190397.1, 335 aa)
- PorD, Pyruvate:ferredoxin oxidoreductase or related 2-oxoacid:ferredoxin oxidoreductase, delta subunit (COG1144; EC 1.2.7.1): DP_RS16680 (WP_049785015.1, 300 aa)
- PflD, Pyruvate-formate lyase (COG1882; EC 2.3.1.54): DP_RS03065 (WP_011187861.1, 783 aa), DP_RS09300 (WP_011189064.1, 846 aa), DP_RS15325 (WP_011190268.1, 828 aa)
- PDC1, TPP-dependent 2-oxoacid decarboxylase, includes indolepyruvate decarboxylase (COG3961; EC 4.1.1.1): DP_RS11830 (WP_011189571.1, 546 aa)
Not found in this genome: AceE (COG2609)
